A KEGG organism pathway
Organism: Pelobacter propionicus (Prokaryotes > Bacteria > Thermodesulfobacteriota > Pelobacter)
Genes are placed on KEGG's reference pathway by orthology. The organism may not use every step.

## Reaction sequence 1
(1) GTP => Formamidopyrimidine nucleoside triphosphate. GTP + H2O <=> Formamidopyrimidine nucleoside triphosphate (R00428, EC 3.5.4.16). Catalysed by GTP cyclohydrolase IB: Ppro_3275.
(2) Formamidopyrimidine nucleoside triphosphate => 2,5-Diaminopyrimidine nucleoside triphosphate. Formamidopyrimidine nucleoside triphosphate + H2O <=> 2,5-Diaminopyrimidine nucleoside triphosphate + Formate (R05046, EC 3.5.4.16). Catalysed by GTP cyclohydrolase IB: Ppro_3275.
(3) 2,5-Diaminopyrimidine nucleoside triphosphate <=> 2,5-Diamino-6-(5'-triphosphoryl-3',4'-trihydroxy-2'-oxopentyl)-amino-4-oxopyrimidine (R05048, EC 3.5.4.16). Catalysed by GTP cyclohydrolase IB: Ppro_3275.
(4) 2,5-Diamino-6-(5'-triphosphoryl-3',4'-trihydroxy-2'-oxopentyl)-amino-4-oxopyrimidine => 7,8-Dihydroneopterin 3'-triphosphate. 7,8-Dihydroneopterin 3'-triphosphate + H2O <=> 2,5-Diamino-6-(5'-triphosphoryl-3',4'-trihydroxy-2'-oxopentyl)-amino-4-oxopyrimidine (R04639, EC 3.5.4.16). Catalysed by GTP cyclohydrolase IB: Ppro_3275.
(5) 7,8-Dihydroneopterin 3'-triphosphate => 6-Carboxy-5,6,7,8-tetrahydropterin. 7,8-Dihydroneopterin 3'-triphosphate + H2O <=> 6-Carboxy-5,6,7,8-tetrahydropterin + Acetaldehyde + Triphosphate (R09959, EC 4.1.2.50). Catalysed by 6-pyruvoyltetrahydropterin/6-carboxytetrahydropterin synthase: Ppro_1786.
(6) 6-Carboxy-5,6,7,8-tetrahydropterin => 7-Carboxy-7-carbaguanine. 6-Carboxy-5,6,7,8-tetrahydropterin <=> 7-Carboxy-7-carbaguanine + Ammonia (R10002, EC 4.3.99.3). Catalysed by 7-carboxy-7-deazaguanine synthase: Ppro_1785.
(7) 7-Carboxy-7-carbaguanine => 7-Cyano-7-carbaguanine. 2 ATP + Ammonia + 7-Carboxy-7-carbaguanine <=> 2 AMP + 2 Diphosphate + 7-Cyano-7-carbaguanine (R09978, EC 6.3.4.20). Catalysed by 7-cyano-7-deazaguanine synthase: Ppro_1288.
(8) 7-Cyano-7-carbaguanine => 7-Aminomethyl-7-carbaguanine. 7-Aminomethyl-7-carbaguanine + 2 NADP+ <=> 7-Cyano-7-carbaguanine + 2 NADPH + 2 H+ (R07605, EC 1.7.1.13). Catalysed by 7-cyano-7-deazaguanine reductase: Ppro_3304.

## Reaction sequence 2 (genes listed for only part of it)
(1) GTP => Formamidopyrimidine nucleoside triphosphate. Reaction R00428 (Ppro_3275), as in step 1 of reaction sequence 1.
(2) Formamidopyrimidine nucleoside triphosphate => 2,5-Diaminopyrimidine nucleoside triphosphate. Reaction R05046 (Ppro_3275), as in step 2 of reaction sequence 1.
(3) 2,5-Diaminopyrimidine nucleoside triphosphate => 2,5-Diamino-6-(5'-triphosphoryl-3',4'-trihydroxy-2'-oxopentyl)-amino-4-oxopyrimidine. Reaction R05048 (Ppro_3275), as in step 3 of reaction sequence 1.
(4) 2,5-Diamino-6-(5'-triphosphoryl-3',4'-trihydroxy-2'-oxopentyl)-amino-4-oxopyrimidine => 7,8-Dihydroneopterin 3'-triphosphate. Reaction R04639 (Ppro_3275), as in step 4 of reaction sequence 1.
(5) 7,8-Dihydroneopterin 3'-triphosphate => Dihydroneopterin phosphate. Reaction R04638. No gene is listed for this step.
(6) Dihydroneopterin phosphate => 7,8-Dihydroneopterin. Reaction R04621. No gene is listed for this step.
  Alternative to steps 5-6: 7,8-Dihydroneopterin 3'-triphosphate => 7,8-Dihydroneopterin. 7,8-Dihydroneopterin 3'-triphosphate + 3 H2O <=> 7,8-Dihydroneopterin + 3 Orthophosphate (R04620, EC 3.1.3.1). Catalysed by alkaline phosphatase: Ppro_1376.
(7) 7,8-Dihydroneopterin => 6-(Hydroxymethyl)-7,8-dihydropterin. Reaction R03504. No gene is listed for this step.
(8) 6-(Hydroxymethyl)-7,8-dihydropterin => 6-Hydroxymethyl-7,8-dihydropterin diphosphate. ATP + 6-(Hydroxymethyl)-7,8-dihydropterin <=> AMP + 6-Hydroxymethyl-7,8-dihydropterin diphosphate (R03503, EC 2.7.6.3). Catalysed by 2-amino-4-hydroxy-6-hydroxymethyldihydropteridine diphosphokinase: Ppro_0296.
(9) From the product of step 7: 6-(Hydroxymethyl)-7,8-dihydropterin => Dihydropteroate. 6-(Hydroxymethyl)-7,8-dihydropterin + 4-Aminobenzoate <=> Dihydropteroate + H2O (R03066, EC 2.5.1.15). Catalysed by dihydropteroate synthase: Ppro_2253.
(10) From the product of step 8: 6-Hydroxymethyl-7,8-dihydropterin diphosphate => Dihydropteroate. 6-Hydroxymethyl-7,8-dihydropterin diphosphate + 4-Aminobenzoate <=> Diphosphate + Dihydropteroate (R03067, EC 2.5.1.15). Catalysed by dihydropteroate synthase: Ppro_2253.
(11) Dihydropteroate => Dihydrofolate. ATP + Dihydropteroate + L-Glutamate <=> ADP + Orthophosphate + Dihydrofolate (R02237, EC 6.3.2.12, 6.3.2.17). Catalysed by dihydrofolate synthase / folylpolyglutamate synthase: Ppro_1160.
(12) Dihydrofolate <=> Tetrahydrofolate. Reaction R00936 or R00939. No gene is listed for this step.

## Reaction sequence 3 (genes listed for only part of it)
(1) GTP => (8S)-3',8-Cyclo-7,8-dihydroguanosine 5'-triphosphate. GTP + S-Adenosyl-L-methionine + Reduced acceptor <=> (8S)-3',8-Cyclo-7,8-dihydroguanosine 5'-triphosphate + 5'-Deoxyadenosine + L-Methionine + Acceptor (R09394, EC 4.1.99.22). Catalysed by GTP 3',8-cyclase: Ppro_0304.
(2) (8S)-3',8-Cyclo-7,8-dihydroguanosine 5'-triphosphate => Precursor Z. (8S)-3',8-Cyclo-7,8-dihydroguanosine 5'-triphosphate + H2O <=> Precursor Z + Diphosphate (R11372, EC 4.6.1.17). Catalysed by cyclic pyranopterin monophosphate synthase: Ppro_0537.
(3) Precursor Z => Molybdopterin. Precursor Z + 2 Thiocarboxy-[sulfur-carrier protein] <=> Molybdopterin + 2 Sulfur-carrier protein (R09395, EC 2.8.1.12). Catalysed by molybdopterin synthase catalytic subunit: Ppro_1969.
(4) Molybdopterin => Adenylated molybdopterin. Reaction R09726. No gene is listed for this step.
(5) Adenylated molybdopterin => Molybdoenzyme molybdenum cofactor. Adenylated molybdopterin + Molybdate <=> Molybdoenzyme molybdenum cofactor + AMP + H2O (R09735, EC 2.10.1.1). Catalysed by molybdopterin molybdotransferase: Ppro_1454, Ppro_0454, Ppro_1453.

## Further reactions
  GTP => 2,5-Diamino-6-(5-phospho-D-ribosylamino)pyrimidin-4(3H)-one. GTP + 4 H2O <=> Formate + 2,5-Diamino-6-(5-phospho-D-ribosylamino)pyrimidin-4(3H)-one + 2 Orthophosphate (R00425, EC 3.5.4.25). Catalysed by 3,4-dihydroxy 2-butanone 4-phosphate synthase / GTP cyclohydrolase II: Ppro_1652.
  7,8-Dihydroneopterin 3'-triphosphate => 6-Pyruvoyltetrahydropterin. 7,8-Dihydroneopterin 3'-triphosphate <=> 6-Pyruvoyltetrahydropterin + Triphosphate (R04286, EC 4.2.3.12). Catalysed by 6-pyruvoyltetrahydropterin/6-carboxytetrahydropterin synthase: Ppro_1786.
  4-(beta-D-Ribofuranosyl)aniline 5'-phosphate + 6-Hydroxymethyl-7,8-dihydropterin diphosphate => N-[(7,8-Dihydropterin-6-yl)methyl]-4-(beta-D-ribofuranosyl)aniline 5'-phosphate. 6-Hydroxymethyl-7,8-dihydropterin diphosphate + 4-(beta-D-Ribofuranosyl)aniline 5'-phosphate <=> N-[(7,8-Dihydropterin-6-yl)methyl]-4-(beta-D-ribofuranosyl)aniline 5'-phosphate + Diphosphate (R10339, EC 2.5.1.105). Catalysed by 7,8-dihydropterin-6-yl-methyl-4-(beta-D-ribofuranosyl)aminobenzene 5'-phosphate synthase: Ppro_3320, Ppro_1945, Ppro_1952.
  Tetrahydrofolate <=> THF-L-glutamate. ATP + Tetrahydrofolate + L-Glutamate <=> ADP + Orthophosphate + THF-L-glutamate (R00942, EC 6.3.2.17). Catalysed by dihydrofolate synthase / folylpolyglutamate synthase: Ppro_1160.
  Molybdoenzyme molybdenum cofactor => Guanylyl molybdenum cofactor. Molybdoenzyme molybdenum cofactor + GTP <=> Guanylyl molybdenum cofactor + Diphosphate (R11581, EC 2.7.7.77). Catalysed by molybdenum cofactor guanylyltransferase: Ppro_3519.
  Molybdoenzyme molybdenum cofactor => Cytidylyl molybdenum cofactor. Molybdoenzyme molybdenum cofactor + CTP <=> Cytidylyl molybdenum cofactor + Diphosphate (R11582, EC 2.7.7.76). Catalysed by molybdenum cofactor cytidylyltransferase: Ppro_1545.
  Chorismate => 4-Amino-4-deoxychorismate. Chorismate + L-Glutamine <=> 4-Amino-4-deoxychorismate + L-Glutamate (R01716, EC 2.6.1.85). Catalysed by para-aminobenzoate synthetase / 4-amino-4-deoxychorismate lyase: Ppro_2808.
  4-Amino-4-deoxychorismate => 4-Aminobenzoate. 4-Amino-4-deoxychorismate <=> 4-Aminobenzoate + Pyruvate (R05553, EC 4.1.3.38). Catalysed by para-aminobenzoate synthetase / 4-amino-4-deoxychorismate lyase: Ppro_2808.
  THF-polyglutamate <=> THF-polyglutamate. ATP + THF-polyglutamate(n) + L-Glutamate <=> ADP + Orthophosphate + THF-polyglutamate(n+1) (R04241, EC 6.3.2.17). Catalysed by dihydrofolate synthase / folylpolyglutamate synthase: Ppro_1160.

Name of this pathway: Folate biosynthesis - Pelobacter propionicus
KEGG pathway ppd00790
Class: Metabolism > Metabolism of cofactors and vitamins

## Modules complete in this genome
  PreQ1 biosynthesis, GTP => 7-Aminomethyl-7-deazaguanine (M00988)
